Organism: Marchantia polymorpha
Source: MapMan bin assignment (MapMan store resource 538)

Scaffold component A (1):
mapoly0107s0027

Regulatory component B (1):
mapoly0032s0104

Regulatory component B1 (1):
mapoly0107s0053

Regulatory component B2 (2):
mapoly0032s0100, mapoly0035s0147

Catalytic component C (1):
mapoly0056s0041

MapMan bin: Protein modification > phosphorylation > protein serine/threonine phosphatase superfamily > PPP Fe-Zn-dependent phosphatase families > PP2A-class  phosphatase complexes
Identifier: 18.4.25.1.2
Parent bin: Protein modification > phosphorylation > protein serine/threonine phosphatase superfamily > PPP Fe-Zn-dependent phosphatase families
Child terms with annotated genes: Protein modification > phosphorylation > protein serine/threonine phosphatase superfamily > PPP Fe-Zn-dependent phosphatase families > PP2A-class  phosphatase complexes > scaffold component A (1); Protein modification > phosphorylation > protein serine/threonine phosphatase superfamily > PPP Fe-Zn-dependent phosphatase families > PP2A-class  phosphatase complexes > regulatory component B (1); Protein modification > phosphorylation > protein serine/threonine phosphatase superfamily > PPP Fe-Zn-dependent phosphatase families > PP2A-class  phosphatase complexes > regulatory component B1 (1); Protein modification > phosphorylation > protein serine/threonine phosphatase superfamily > PPP Fe-Zn-dependent phosphatase families > PP2A-class  phosphatase complexes > regulatory component B2 (2); Protein modification > phosphorylation > protein serine/threonine phosphatase superfamily > PPP Fe-Zn-dependent phosphatase families > PP2A-class  phosphatase complexes > catalytic component C (1)
